Ethanolamine degradation in Methylorubrum salsuginis

Class: Amine and polyamine degradation. Proteins placed by automatic annotation (unreviewed entries).

Member: ethanolamine ammonia-lyase (EC 4.3.1.7). Genes: eutC (SAMN04488125_11752, A0A1I4IFF8), eutB (SAMN04488125_11753, A0A1I4IGE4)
  ethanolamine = acetaldehyde + NH4(+) [RHEA:15313]
